L-arabinose degradation via L-ribulose in Anaerobacillus alkaliphilus

Class: Carbohydrate degradation. Proteins placed by automatic annotation (unreviewed entries).

Sub-pathway: D-xylulose 5-phosphate from L-arabinose (bacterial route)
Step 1 of 3: L-arabinose isomerase (EC 5.3.1.4). Genes: araA (DS745_21220, A0A4Q0VN45)
  beta-L-arabinopyranose = L-ribulose [RHEA:14821]
Step 2 of 3: ribulokinase (EC 2.7.1.16). Genes: araB (DS745_21215, A0A4V1LFS0)
  L-ribulose + ATP = L-ribulose 5-phosphate + ADP + H(+) [RHEA:22072]
  D-ribulose + ATP = D-ribulose 5-phosphate + ADP + H(+) [RHEA:17601]
